CTP biosynthesis via de novo pathway in Achromobacter pulmonis

Class: Pyrimidine metabolism. Proteins placed by automatic annotation (unreviewed entries).

Sub-pathway: UDP from UMP (UMPK route)
Step 1 of 1: UMP kinase (EC 2.7.4.22). Genes: pyrH (C1I89_00970, A0A2N8KNJ6), pyrH (LMG26788_00774, A0A6S7C5B8)
  UMP + ATP = UDP + ADP [RHEA:24400]

Sub-pathway: CTP from UDP
Step 2 of 2: CTP synthase (glutamine hydrolyzing) (EC 6.3.4.2). Genes: pyrG (C1I89_20870, A0A2N8KFN3), pyrG (LMG26788_02058, A0A6S7CXR3)
  UTP + L-glutamine + ATP + H2O = CTP + L-glutamate + ADP + phosphate + 2 H(+) [RHEA:26426]
  L-glutamine + H2O = L-glutamate + NH4(+) [RHEA:15889]
  UTP + NH4(+) + ATP = CTP + ADP + phosphate + 2 H(+) [RHEA:16597]
